L-isoleucine biosynthesis in Arthrobacter psychrochitiniphilus

Class: Amino-acid biosynthesis. Proteins placed by automatic annotation (unreviewed entries).

Sub-pathway: L-isoleucine from 2-oxobutanoate
Step 1 of 4: acetolactate synthase (EC 2.2.1.6). Genes: CVS29_12700 (A0A2V3DPY6), CVS29_12705 (A0A2V3DQQ9)
  2 pyruvate + H(+) = (2S)-2-acetolactate + CO2 [RHEA:25249]
Step 2 of 4: ketol-acid reductoisomerase (NADP(+)) (EC 1.1.1.86); ketol-acid reductoisomerase [NAD(P)(+)] (EC 1.1.1.383). Genes: ilvC (CVS29_12710, A0A2V3DPW7)
  (2R)-2,3-dihydroxy-3-methylbutanoate + NADP(+) = (2S)-2-acetolactate + NADPH + H(+) [RHEA:22068]
  (2R,3R)-2,3-dihydroxy-3-methylpentanoate + NADP(+) = (S)-2-ethyl-2-hydroxy-3-oxobutanoate + NADPH + H(+) [RHEA:13493]
Step 3 of 4: dihydroxy-acid dehydratase (EC 4.2.1.9). Genes: ilvD (CVS29_12695, A0A2V3DR93)
  (2R)-2,3-dihydroxy-3-methylbutanoate = 3-methyl-2-oxobutanoate + H2O [RHEA:24809]
  (2R,3R)-2,3-dihydroxy-3-methylpentanoate = (S)-3-methyl-2-oxopentanoate + H2O [RHEA:27694]
Step 3 of 4: dihydroxy-acid dehydratase (EC 4.2.1.9). Genes: ilvD (CVS29_08645, A0A2V3DUC9)
  (2R,3R)-2,3-dihydroxy-3-methylpentanoate = (S)-3-methyl-2-oxopentanoate + H2O [RHEA:27694]
  (2R)-2,3-dihydroxy-3-methylbutanoate = 3-methyl-2-oxobutanoate + H2O [RHEA:24809]
Step 4 of 4: branched-chain-amino-acid transaminase (EC 2.6.1.42). Genes: CVS29_12765 (A0A2V3DPX7)
  L-isoleucine + 2-oxoglutarate = (S)-3-methyl-2-oxopentanoate + L-glutamate [RHEA:24801]
  L-valine + 2-oxoglutarate = 3-methyl-2-oxobutanoate + L-glutamate [RHEA:24813]
  L-leucine + 2-oxoglutarate = 4-methyl-2-oxopentanoate + L-glutamate [RHEA:18321]
